# Pyrimidine metabolism - Candidatus Blochmannia ocreatus (nom. nud.)
KEGG pathway bocr00240
Organism: Candidatus Blochmannia ocreatus (nom. nud.) (Prokaryotes > Bacteria > Enterobacteria > Blochmanniella)
The steps and any description are KEGG's general ones. This genome's genes are matched to them by orthology.
Class: Metabolism > Nucleotide metabolism

## Pyrimidine ribonucleotide biosynthesis, UMP => UDP/UTP,CDP/CTP (module M00052, complete in this genome)
1. UMP <=> UDP. ATP + UMP <=> ADP + UDP (R00158, EC 2.7.4.22). Catalysed by uridylate kinase: pyrH (M9405_01270).
2. UDP <=> UTP. ATP + UDP <=> ADP + UTP (R00156, EC 2.7.4.6). Catalysed by nucleoside-diphosphate kinase: ndk (M9405_02600).
3. UTP => CTP. ATP + UTP + Ammonia <=> ADP + Orthophosphate + CTP (R00571, EC 6.3.4.2). Catalysed by CTP synthase: M9405_00690. Alternatively: ATP + UTP + L-Glutamine + H2O <=> ADP + Orthophosphate + CTP + L-Glutamate (R00573, EC 6.3.4.2). Catalysed by CTP synthase: M9405_00690.
4. CTP <=> CDP. ATP + CDP <=> ADP + CTP (R00570, EC 2.7.4.6). Catalysed by nucleoside-diphosphate kinase: ndk.

## Deoxyribonucleotide biosynthesis, ADP/GDP/CDP/UDP => dATP/dGTP/dCTP/dUTP (module M00053, complete in this genome)
1. ADP => dADP. dADP + Thioredoxin disulfide + H2O <=> Thioredoxin + ADP (R02017, EC 1.17.4.1). Catalysed by ribonucleoside-diphosphate reductase alpha chain: nrdA (M9405_02320); ribonucleoside-diphosphate reductase beta chain: nrdB (M9405_02325).
2. dADP => dATP. ATP + dADP <=> ADP + dATP (R01137, EC 2.7.4.6). Catalysed by nucleoside-diphosphate kinase: ndk.
3. New starting compound: GDP => dGDP. dGDP + Thioredoxin disulfide + H2O <=> GDP + Thioredoxin (R02019, EC 1.17.4.1). Catalysed by ribonucleoside-diphosphate reductase alpha chain: nrdA; ribonucleoside-diphosphate reductase beta chain: nrdB.
4. dGDP => dGTP. ATP + dGDP <=> ADP + dGTP (R01857, EC 2.7.4.6). Catalysed by nucleoside-diphosphate kinase: ndk.
5. New starting compound: CDP => dCDP. dCDP + Thioredoxin disulfide + H2O <=> Thioredoxin + CDP (R02024, EC 1.17.4.1). Catalysed by ribonucleoside-diphosphate reductase alpha chain: nrdA; ribonucleoside-diphosphate reductase beta chain: nrdB.
6. dCDP <=> dCTP. ATP + dCDP <=> ADP + dCTP (R02326, EC 2.7.4.6). Catalysed by nucleoside-diphosphate kinase: ndk.
7. New starting compound: UDP => dUDP. dUDP + Thioredoxin disulfide + H2O <=> Thioredoxin + UDP (R02018, EC 1.17.4.1). Catalysed by ribonucleoside-diphosphate reductase alpha chain: nrdA; ribonucleoside-diphosphate reductase beta chain: nrdB.
8. dUDP <=> dUTP. ATP + dUDP <=> ADP + dUTP (R02331, EC 2.7.4.6). Catalysed by nucleoside-diphosphate kinase: ndk.

## Pyrimidine deoxyribonucleotide biosynthesis, UDP => dTTP (module M00938, partly present)
1. UDP => dUDP. Reaction R02018 (nrdA, nrdB), as in step 7 of module M00053.
2. dUDP <=> dUTP. Reaction R02331 (ndk), as in step 8 of module M00053.
3. dUTP => dUMP. dUTP + H2O <=> dUMP + Diphosphate (R02100, EC 3.6.1.23). Catalysed by dUTP diphosphatase: dut (M9405_03015).
4. dUMP => dTMP. Reaction R02101 or R06613. No gene is listed for this step.
5. dTMP => dTDP. ATP + dTMP <=> ADP + dTDP (R02094, EC 2.7.4.9). Catalysed by dTMP kinase: tmk (M9405_01940).
6. dTDP <=> dTTP. ATP + dTDP <=> ADP + dTTP (R02093, EC 2.7.4.6). Catalysed by nucleoside-diphosphate kinase: ndk.

## Further reactions
L-Glutamine => Carbamoyl phosphate. 2 ATP + L-Glutamine + HCO3- + H2O <=> 2 ADP + Orthophosphate + L-Glutamate + Carbamoyl phosphate (R00575, EC 6.3.5.5). Catalysed by carbamoyl-phosphate synthase large subunit: carB (M9405_00515); carbamoyl-phosphate synthase small subunit: carA (M9405_00510).
Uracil => UMP. UMP + Diphosphate <=> Uracil + 5-Phospho-alpha-D-ribose 1-diphosphate (R00966, EC 2.4.2.9). Catalysed by uracil phosphoribosyltransferase: upp (M9405_02530).
Uridine <=> Uracil. Uridine + Orthophosphate <=> Uracil + alpha-D-Ribose 1-phosphate (R01876, EC 2.4.2.3). Catalysed by uridine phosphorylase: udp (M9405_03080).
dUMP => dUDP. ATP + dUMP <=> ADP + dUDP (R02098, EC 2.7.4.9). Catalysed by dTMP kinase: tmk.
Deoxyuridine => dUMP. ATP + Deoxyuridine <=> ADP + dUMP (R02099, EC 2.7.1.21). Catalysed by thymidine kinase: M9405_02090.
Deoxyuridine <=> Uracil. Deoxyuridine + Orthophosphate <=> Uracil + 2-Deoxy-D-ribose 1-phosphate (R02484, EC 2.4.2.3). Catalysed by uridine phosphorylase: udp.
Thymidine => dTMP. ATP + Thymidine <=> ADP + dTMP (R01567, EC 2.7.1.21). Catalysed by thymidine kinase: M9405_02090.
CMP <=> CDP. ATP + CMP <=> ADP + CDP (R00512, EC 2.7.4.25). Catalysed by CMP/dCMP kinase: cmk (M9405_01830).
dCMP <=> dCDP. ATP + dCMP <=> ADP + dCDP (R01665, EC 2.7.4.25). Catalysed by CMP/dCMP kinase: cmk.
2'-Deoxy-5-hydroxymethylcytidine-5'-diphosphate => 2'-Deoxy-5-hydroxymethylcytidine-5'-triphosphate. 2'-Deoxy-5-hydroxymethylcytidine-5'-diphosphate + ATP <=> 2'-Deoxy-5-hydroxymethylcytidine-5'-triphosphate + ADP (R00139, EC 2.7.4.6). Catalysed by nucleoside-diphosphate kinase: ndk.

## Modules complete in this genome
Pyrimidine ribonucleotide biosynthesis, UMP => UDP/UTP,CDP/CTP (M00052)
Deoxyribonucleotide biosynthesis, ADP/GDP/CDP/UDP => dATP/dGTP/dCTP/dUTP (M00053)
